L-methionine biosynthesis via de novo pathway in Neisseria elongata subsp. glycolytica ATCC 29315

Class: Amino-acid biosynthesis. Proteins placed by automatic annotation (unreviewed entries).

Sub-pathway: L-homoserine from L-aspartate
Step 1 of 3: aspartate kinase (EC 2.7.2.4). Genes: NELON_02785 (A0A0B5CNY9)
  L-aspartate + ATP = 4-phospho-L-aspartate + ADP [RHEA:23776]
Step 2 of 3: aspartate-semialdehyde dehydrogenase (EC 1.2.1.11). Genes: asd (NELON_10970, D4DT17)
  L-aspartate 4-semialdehyde + phosphate + NADP(+) = 4-phospho-L-aspartate + NADPH + H(+) [RHEA:24284]

Sub-pathway: O-succinyl-L-homoserine from L-homoserine
Step 1 of 1: homoserine O-succinyltransferase (EC 2.3.1.46). Genes: metX (NELON_03830, A0A0B5CGD9)
  L-homoserine + succinyl-CoA = O-succinyl-L-homoserine + CoA [RHEA:22008]

Sub-pathway: L-homocysteine from O-succinyl-L-homoserine
Step 1 of 1. Genes: metZ (NELON_08360, A0A0B5CRM4)
  O-succinyl-L-homoserine + hydrogen sulfide = L-homocysteine + succinate [RHEA:27826]

Sub-pathway: L-methionine from L-homocysteine (MetE route)
Step 1 of 1: 5-methyltetrahydropteroyltriglutamate--homocysteine S-methyltransferase (EC 2.1.1.14). Genes: metE (NELON_01280, D4DQK3)
  5-methyltetrahydropteroyltri-L-glutamate + L-homocysteine = tetrahydropteroyltri-L-glutamate + L-methionine [RHEA:21196]

Not placed at a step:
Other members. Genes: NELON_04730 (A0A0B5CNY8)
